S-adenosyl-L-methionine biosynthesis in Niallia alba

Class: Amino-acid biosynthesis. Proteins placed by automatic annotation (unreviewed entries).

Sub-pathway: S-adenosyl-L-methionine from L-methionine
Step 1 of 1: methionine adenosyltransferase (EC 2.5.1.6). Genes: metK (HHU08_17995, A0A7Y0KAW9)
  L-methionine + ATP + H2O = S-adenosyl-L-methionine + phosphate + diphosphate [RHEA:21080]

Not placed at a step:
Other members. Genes: HHU08_04480 (A0A7Y0K5W5)
